KEGG_ACTIN_RELATED_PROTEIN_2/3_COMPLEX,_SUBUNIT_3
Populus trichocarpa, PlantGSEA

actin related protein 2/3 complex, subunit 3

Genes (1):
- Potri.018G123100
